Molybdopterin biosynthesis in Natronospirillum operosum

Class: Cofactor biosynthesis. Proteins placed by automatic annotation (unreviewed entries).

Member: molybdopterin synthase (EC 2.8.1.12). Genes: moaE (E4656_11610, A0A4Z0W9G2)
  2 [molybdopterin-synthase sulfur-carrier protein]-C-terminal-Gly-aminoethanethioate + cyclic pyranopterin phosphate + H2O = molybdopterin + 2 [molybdopterin-synthase sulfur-carrier protein]-C-terminal Gly-Gly + 2 H(+) [RHEA:26333]
Member: molybdopterin molybdotransferase (EC 2.10.1.1). Genes: E4656_12425 (A0A4Z0WB57), E4656_11650 (A0A4Z0WEQ7)
  adenylyl-molybdopterin + molybdate = Mo-molybdopterin + AMP + H(+) [RHEA:35047]
Member: GTP 3',8-cyclase (EC 4.1.99.22). Genes: moaA (E4656_11585, A0A4Z0WEP4)
  GTP + AH2 + S-adenosyl-L-methionine = (8S)-3',8-cyclo-7,8-dihydroguanosine 5'-triphosphate + 5'-deoxyadenosine + L-methionine + A + H(+) [RHEA:49576]
Member: cyclic pyranopterin monophosphate synthase (EC 4.6.1.17). Genes: moaC (E4656_11600, A0A4Z0WAM0)
  (8S)-3',8-cyclo-7,8-dihydroguanosine 5'-triphosphate = cyclic pyranopterin phosphate + diphosphate [RHEA:49580]
Other members. Genes: moaD (E4656_11605, A0A4Z0W553), moaB (E4656_11595, A0A4Z0WCP9)
